Organism: Zea mays Ky21
Source: MaizeGDB_E2P2_Ky21 E2P2 pathway table (computationally predicted pathway/genome database)

Reactions in order:
1. dioxygen + L-arginine => H2O + CO2 + 4-guanidinobutanamide (EC 1.13.12.1)
   no enzyme is linked to this step in the database
2. 4-guanidinobutanamide + H2O => ammonium + 4-guanidinobutanoate (EC 3.5.1.4)
   enzyme: amidase, encoded by Zm00031ab056840, Zm00031ab113430, Zm00031ab225390, Zm00031ab265990
3. 4-guanidinobutanoate + H2O => 4-aminobutanoate + urea (EC 3.5.3.7)
   no enzyme is linked to this step in the database

Genes (4): Zm00031ab056840, Zm00031ab113430, Zm00031ab225390, Zm00031ab265990

This is the pathway L-arginine degradation X (arginine monooxygenase pathway)

Identifier: ARGDEG-V-PWY
Pathway class: L-arginine Degradation
Evidence in the reference record: computational

Summary (from the reference record of this pathway):
Summary from MetaCyc:

Several Actinobacteria, including Streptomyces griseus, Streptomyces violaceochromogenes, Brevibacterium helvolum and Arthrobacter globiformis can utilize L-arginine as the sole source for carbon and nitrogen utilizing a pathway that involves the intermediate 4-guanidinobutanamide [PMID 7766193]. The same pathway was also observed in the eukaryotic parasite Leishmania donovani [PMID 3600696].

In this pathway L-arginine is degraded via 4-guanidinobutanamide, 4-guanidinobutanoate, and 4-aminobutanoate, which is eventually degraded via succinate semialdehyde into succinate, and fed into the TCA cycle I (prokaryotic) (see the pathway superpathway of 4-aminobutanoate degradation) [PMID 13373855, 5936244]. ammonia and urea are produced during this process, providing the direct nitrogen source for the organism (urea can be used after it is split by the enzyme urease into ammonia and CO2).

The enzymes involved, MONOMER-11564, MONOMER-11565, and MONOMER-11566, were shown to be induced by L-arginine added to the culture medium.

A commercial process has been developed to produce MONOMER-11564 from Streptomyces griseus in 20 and 200 liter tank fermentors.

There is also evidence that this pathway can occur in citrus trees (Citrus unshiu), and the intermediate compounds have been found in several other plant species.
